phospholipases

Organism: Amborella trichopoda
Source: AmborellaCyc enzyme list, placed on PMN pathways by enzyme name (computationally predicted pathway/genome database)

Steps:
1. a 1-phosphatidyl-1D-myo-inositol 4,5-bisphosphate + H2O => a 1,2-diacyl-sn-glycerol + D-myo-inositol (1,4,5)-trisphosphate + H+ (EC 3.1.4.11; 3.1.4.11-RXN)
   enzyme: 1-phosphatidylinositol-4,5-bisphosphate phosphodiesterase, encoded by V1.0_SCAFFOLD00007.35, V1.0_SCAFFOLD00007.34
2. a phosphatidylcholine + H2O => phosphocholine + a 1,2-diacyl-sn-glycerol + H+ (EC 3.1.4.3; PHOSPHOLIPASE-C-RXN)
   enzyme: phosphatidylcholine phosphohydrolase, encoded by V1.0_SCAFFOLD00029.401, V1.0_SCAFFOLD00013.37, V1.0_SCAFFOLD00063.72, V1.0_SCAFFOLD00002.200
3. a phosphatidylcholine + H2O => a 1-lysophosphatidylcholine + a fatty acid + H+ (EC 3.1.1.32; PHOSPHOLIPASE-A1-RXN)
   enzyme: phospholipase A1, encoded by V1.0_SCAFFOLD00064.67, V1.0_SCAFFOLD00064.66, V1.0_SCAFFOLD00027.29, V1.0_SCAFFOLD00017.34, V1.0_SCAFFOLD00099.40, V1.0_SCAFFOLD00038.56, V1.0_SCAFFOLD00038.54, V1.0_SCAFFOLD00038.53, V1.0_SCAFFOLD00038.57, V1.0_SCAFFOLD00038.58, V1.0_SCAFFOLD00038.59, V1.0_SCAFFOLD00038.61, V1.0_SCAFFOLD00197.4, V1.0_SCAFFOLD00062.48, V1.0_SCAFFOLD00062.46, V1.0_SCAFFOLD00007.319, V1.0_SCAFFOLD00010.487, V1.0_SCAFFOLD00111.110, V1.0_SCAFFOLD00111.113, V1.0_SCAFFOLD00057.183, V1.0_SCAFFOLD00049.21, V1.0_SCAFFOLD00032.154, V1.0_SCAFFOLD00021.82, V1.0_SCAFFOLD00066.12
4. a phosphatidylcholine + H2O => a 2-lysophosphatidylcholine + a fatty acid + H+ (EC 3.1.1.4; PHOSPHOLIPASE-A2-RXN)
   enzyme: phosphatidylcholine sn-2 acylhydrolase, encoded by V1.0_SCAFFOLD00025.375, V1.0_SCAFFOLD00063.74, V1.0_SCAFFOLD00027.29, V1.0_SCAFFOLD00126.14, V1.0_SCAFFOLD00126.15, V1.0_SCAFFOLD00126.17, V1.0_SCAFFOLD00126.18, V1.0_SCAFFOLD00126.19, V1.0_SCAFFOLD00126.20, V1.0_SCAFFOLD00126.22, V1.0_SCAFFOLD00126.23, V1.0_SCAFFOLD00126.45, V1.0_SCAFFOLD00092.89, V1.0_SCAFFOLD00017.34, V1.0_SCAFFOLD00065.84, V1.0_SCAFFOLD00036.177, V1.0_SCAFFOLD00175.22, V1.0_SCAFFOLD00007.319, V1.0_SCAFFOLD00010.89, V1.0_SCAFFOLD00024.242
5. a phosphatidylcholine + H2O => a phosphatidate + choline + H+ (EC 3.1.4.4; PHOSCHOL-RXN)
   enzyme: phosphatidylcholine cholineesterase, encoded by V1.0_SCAFFOLD00001.129, V1.0_SCAFFOLD00065.207, V1.0_SCAFFOLD00078.25, V1.0_SCAFFOLD00069.154, V1.0_SCAFFOLD00005.194, V1.0_SCAFFOLD00071.104, V1.0_SCAFFOLD00070.80, V1.0_SCAFFOLD00003.266, V1.0_SCAFFOLD00003.267

Genes (56): V1.0_SCAFFOLD00007.35, V1.0_SCAFFOLD00007.34, V1.0_SCAFFOLD00029.401, V1.0_SCAFFOLD00013.37, V1.0_SCAFFOLD00063.72, V1.0_SCAFFOLD00002.200, V1.0_SCAFFOLD00064.67, V1.0_SCAFFOLD00064.66, V1.0_SCAFFOLD00027.29, V1.0_SCAFFOLD00017.34, V1.0_SCAFFOLD00099.40, V1.0_SCAFFOLD00038.56, V1.0_SCAFFOLD00038.54, V1.0_SCAFFOLD00038.53, V1.0_SCAFFOLD00038.57, V1.0_SCAFFOLD00038.58, V1.0_SCAFFOLD00038.59, V1.0_SCAFFOLD00038.61, V1.0_SCAFFOLD00197.4, V1.0_SCAFFOLD00062.48, V1.0_SCAFFOLD00062.46, V1.0_SCAFFOLD00007.319, V1.0_SCAFFOLD00010.487, V1.0_SCAFFOLD00111.110, V1.0_SCAFFOLD00111.113, V1.0_SCAFFOLD00057.183, V1.0_SCAFFOLD00049.21, V1.0_SCAFFOLD00032.154, V1.0_SCAFFOLD00021.82, V1.0_SCAFFOLD00066.12, V1.0_SCAFFOLD00025.375, V1.0_SCAFFOLD00063.74, V1.0_SCAFFOLD00126.14, V1.0_SCAFFOLD00126.15, V1.0_SCAFFOLD00126.17, V1.0_SCAFFOLD00126.18, V1.0_SCAFFOLD00126.19, V1.0_SCAFFOLD00126.20, V1.0_SCAFFOLD00126.22, V1.0_SCAFFOLD00126.23, V1.0_SCAFFOLD00126.45, V1.0_SCAFFOLD00092.89, V1.0_SCAFFOLD00065.84, V1.0_SCAFFOLD00036.177, V1.0_SCAFFOLD00175.22, V1.0_SCAFFOLD00010.89, V1.0_SCAFFOLD00024.242, V1.0_SCAFFOLD00001.129, V1.0_SCAFFOLD00065.207, V1.0_SCAFFOLD00078.25, V1.0_SCAFFOLD00069.154, V1.0_SCAFFOLD00005.194, V1.0_SCAFFOLD00071.104, V1.0_SCAFFOLD00070.80, V1.0_SCAFFOLD00003.266, V1.0_SCAFFOLD00003.267

Identifier: LIPASYN-PWY
Synonyms: phospholipase pathway
Pathway class: Fatty Acid and Lipid Degradation; Metabolic Clusters
Evidence in the reference record: computational

Summary (from the reference record of this pathway):
Phospholipases hydrolyze phospholipids, and are ubiquitous in all organisms. In plants, at least four types of phospholipases have been reported including phospholipase A1 (PLA1), phospholipase A2 (PLA2), phospholipase C (PLC), and phospholipase D (PLD). PLAs are directly implicated in the removal of unusual fatty acids from phospholipids for their integration into triacylglycerol. PLAs are also involved in plant signal transduction, such as responding to auxin stimulation of growth, pathogen and elicitor (reviewed in[PMID 15130548]). PLCs hydrolyze phosphotidylinositol 4,5-bisphosphate (PIP2) to inositol 1,4,5-triphosphate and diacylglycerol, and are thus important in secondary messenger pathways[PMID 11377433]. Broad physiological activities have been postulated for PLDs, including plant responses to abscisic acid, ethylene, wounding, pathogen elicitation, seed germination, water loss, and nodulation[PMID 11706190]. PLA1 and PLA2 specifically hydrolyze the sn-1 and sn-2 acyl ester bond of phospholipids, respectively. In addition to PLA, phospholipase B (PLB) sequentially removes both sn-1 and sn-2 acyl groups of phospholipids.
